Organism: Mimulus guttatus
Source: MguttatusCyc enzyme list, placed on PMN pathways by enzyme name (computationally predicted pathway/genome database)

Reaction steps:
1. S-adenosyl-L-methionine + an L-histidine-[translation elongation factor 2] => a 2-[(3S)-3-amino-3-carboxypropyl]-L-histidine-[translation elongation factor 2] + S-methyl-5'-thioadenosine + H+ (EC 2.5.1.108)
   enzyme: 2-(3-amino-3-carboxypropyl)histidine synthase, encoded by Migut.A00614, Migut.N01914, Migut.N01213
2. 4 S-adenosyl-L-methionine + a 2-[(3S)-3-amino-3-carboxypropyl]-L-histidine-[translation elongation factor 2] => a diphthine methyl ester-[translation elongation factor 2] + 4 S-adenosyl-L-homocysteine + 3 H+ (EC 2.1.1.314)
   enzyme: diphthine synthase, encoded by Migut.N03153
3. a diphthine methyl ester-[translation elongation factor 2] + H2O => a diphthine-[translation elongation factor 2] + methanol + H+ (EC 3.1.1.97)
   enzyme: methylated diphthine methylhydrolase, encoded by Migut.K00304
4. a diphthine-[translation elongation factor 2] + ammonium + ATP => H+ + a diphthamide-[translation elongation factor 2] + AMP + diphosphate (EC 6.3.1.14)
   no enzyme is linked to this step in the database

Genes (5): Migut.A00614, Migut.N01914, Migut.N01213, Migut.N03153, Migut.K00304

Pathway name: diphthamide biosynthesis II (eukaryotes)

Identifier: PWY-7546
Pathway class: Diphthamide Biosynthesis
Evidence in the reference record: computational
